Lipoprotein biosynthesis (diacylglyceryl transfer) in Paenibacillus faecis

Class: Protein modification. Proteins placed by automatic annotation (unreviewed entries).

Member: phosphatidylglycerol--prolipoprotein diacylglyceryl transferase (EC 2.5.1.145). Genes: lgt (FRY98_18075, A0A5D0CMM4)
  L-cysteinyl-[prolipoprotein] + a 1,2-diacyl-sn-glycero-3-phospho-(1'-sn-glycerol) = an S-1,2-diacyl-sn-glyceryl-L-cysteinyl-[prolipoprotein] + sn-glycerol 1-phosphate + H(+) [RHEA:56712]
